Regulon: Oropetium_20150105_04318 targets
Species: Oropetium thomaeum
Database: PlantRegMap
Method: promoter motif matches that lie in conserved elements or pass the FunTFBS conservation filter

Targets with a functional binding site (FunTFBS) (30):
Oropetium_20150105_18371, Oropetium_20150105_16501, Oropetium_20150105_14297, Oropetium_20150105_07699, Oropetium_20150105_12763, Oropetium_20150105_04238, Oropetium_20150105_17083, Oropetium_20150105_12657, Oropetium_20150105_12821, Oropetium_20150105_08544, Oropetium_20150105_14230, Oropetium_20150105_24621, Oropetium_20150105_06309, Oropetium_20150105_18256, Oropetium_20150105_16131, Oropetium_20150105_26612, Oropetium_20150105_16517, Oropetium_20150105_27269, Oropetium_20150105_01532, Oropetium_20150105_06462, Oropetium_20150105_17447, Oropetium_20150105_07513, Oropetium_20150105_19032, Oropetium_20150105_12764, Oropetium_20150105_15716,
Oropetium_20150105_04056, Oropetium_20150105_01028, Oropetium_20150105_13838, Oropetium_20150105_21571, Oropetium_20150105_20150

Targets with a motif in a conserved element (94):
Oropetium_20150105_00056, Oropetium_20150105_00125, Oropetium_20150105_00126, Oropetium_20150105_00227, Oropetium_20150105_00276, Oropetium_20150105_00302, Oropetium_20150105_00322, Oropetium_20150105_00539, Oropetium_20150105_01241, Oropetium_20150105_01486, Oropetium_20150105_01730, Oropetium_20150105_01966, Oropetium_20150105_02558, Oropetium_20150105_02955, Oropetium_20150105_03100, Oropetium_20150105_03125, Oropetium_20150105_03251, Oropetium_20150105_03635, Oropetium_20150105_03735, Oropetium_20150105_04528, Oropetium_20150105_04620, Oropetium_20150105_04842, Oropetium_20150105_05295, Oropetium_20150105_05872, Oropetium_20150105_06043,
Oropetium_20150105_06138, Oropetium_20150105_06241, Oropetium_20150105_06245, Oropetium_20150105_06418, Oropetium_20150105_06452, Oropetium_20150105_07050, Oropetium_20150105_07147, Oropetium_20150105_07612, Oropetium_20150105_07921, Oropetium_20150105_07960, Oropetium_20150105_08207, Oropetium_20150105_08219, Oropetium_20150105_08318, Oropetium_20150105_08319, Oropetium_20150105_08687, Oropetium_20150105_09464, Oropetium_20150105_10031, Oropetium_20150105_10068, Oropetium_20150105_10318, Oropetium_20150105_10578, Oropetium_20150105_10888, Oropetium_20150105_11321, Oropetium_20150105_12357, Oropetium_20150105_12554, Oropetium_20150105_13497,
Oropetium_20150105_13552, Oropetium_20150105_14676, Oropetium_20150105_14750, Oropetium_20150105_14814, Oropetium_20150105_15655, Oropetium_20150105_16395, Oropetium_20150105_16441, Oropetium_20150105_16516, Oropetium_20150105_16992, Oropetium_20150105_16993, Oropetium_20150105_17381, Oropetium_20150105_17417, Oropetium_20150105_17545, Oropetium_20150105_17956, Oropetium_20150105_18782, Oropetium_20150105_18841, Oropetium_20150105_18879, Oropetium_20150105_19267, Oropetium_20150105_20078, Oropetium_20150105_20448, Oropetium_20150105_20611, Oropetium_20150105_20628, Oropetium_20150105_20706, Oropetium_20150105_21178, Oropetium_20150105_21219,
Oropetium_20150105_21221, Oropetium_20150105_21471, Oropetium_20150105_21632, Oropetium_20150105_21637, Oropetium_20150105_22058, Oropetium_20150105_22321, Oropetium_20150105_22365, Oropetium_20150105_22758, Oropetium_20150105_22807, Oropetium_20150105_22866, Oropetium_20150105_23018, Oropetium_20150105_24835, Oropetium_20150105_25478, Oropetium_20150105_25809, Oropetium_20150105_26369, Oropetium_20150105_26543, Oropetium_20150105_27175, Oropetium_20150105_27628, Oropetium_20150105_27891
